Peroxisome - Candidatus Andeanibacterium colombiense
KEGG pathway acob04146
Organism: Candidatus Andeanibacterium colombiense (Prokaryotes > Bacteria > Alphaproteobacteria > Andeanibacterium)
Genes are placed on KEGG's reference pathway by orthology. The organism may not use every step.
Class: Cellular Processes > Transport and catabolism

Peroxisomes are essential organelles that play a key role in redox signalling and lipid homeostasis. They contribute to many crucial metabolic processes such as fatty acid oxidation, biosynthesis of ether lipids and free radical detoxification. The biogenesis of peroxisomes starts with the early peroxins PEX3, PEX16 and PEX19 and proceeds via several steps. The import of membrane proteins into peroxisomes needs PEX19 for recognition, targeting and insertion via docking at PEX3. Matrix proteins in the cytosol are recognized by peroxisomal targeting signals (PTS) and transported to the docking complex at the peroxisomal membrane. Peroxisomes' deficiencies lead to severe and often fatal inherited peroxisomal disorders (PD). PDs are usually classified in two groups. The first group is disorders of peroxisome biogenesis which include Zellweger syndrome, and the second group is single peroxisomal enzyme deficiencies.

Genes:
  P0Y56_10455: AMP-dependent synthetase/ligase [K01897; EC 6.2.1.3]
  P0Y56_10840: long-chain fatty acid--CoA ligase [K01897; EC 6.2.1.3]
  nudC (P0Y56_04220): NAD(+) diphosphatase [K03426; EC 3.6.1.22]
  P0Y56_03325: NADP-dependent isocitrate dehydrogenase [K00031; EC 1.1.1.42]
  P0Y56_15085: catalase [K03781; EC 1.11.1.6]
  P0Y56_11370: superoxide dismutase family protein [K04565; EC 1.15.1.1]
  P0Y56_07940: superoxide dismutase [K04564; EC 1.15.1.1]
